CoA synthesis in Actinomyces odontolyticus ATCC 17982
Subsystem of AGORA2 Actinomyces odontolyticus ATCC 17982, a genome-scale metabolic model of Actinomyces odontolyticus ATCC 17982, version 2.01. It holds 11 reactions and 10 genes.

reaction | equation | compartment | EC | gene rule | PMID
acyl-carrier protein synthase | apoprotein + Coenzyme A → acyl carrier protein + proton + adenosine 3,5-bismonophosphate(4-) | cytosol | 2.7.8.7 | 411466.7.peg.1592 | -
3-methyl-2-oxobutanoate hydroxymethyltransferase | 3-methyl-2-oxobutanoate + Water + 5,10-Methylenetetrahydrofolate → 2-Dehydropantoate + 5,6,7,8-Tetrahydrofolate | cytosol | 2.1.2.11 | 411466.7.1500.peg | -
2 dehydropantoate 2 reductase | 2-Dehydropantoate + proton + Nicotinamide adenine dinucleotide phosphate - reduced ⇌ Nicotinamide adenine dinucleotide phosphate + (R)-Pantoate | cytosol | 1.1.1.169 | 411466.7.peg.1483 | -
pantothenate synthase | beta-alanine + ATP + (R)-Pantoate → AMP + proton + (R)-Pantothenate + Diphosphate | cytosol | 6.3.2.1 | 411466.7.356.peg | -
Pantothenate Kinase | ATP + (R)-Pantothenate → D-4-Phosphopantothenate + ADP + proton | cytosol | 2.7.1.33 | 411466.7.268_7.peg | -
Phosphopantothenate-Cysteine Ligase | D-4-Phosphopantothenate + ATP + L-cysteine → N-((R)-4-Phosphopantothenoyl)-L-cysteine + AMP + proton + Diphosphate | cytosol | 6.3.2.-, 6.3.2.5 | 411466.7.peg.1169 | -
Phosphopantothenoylcysteine Decarboxylase | N-((R)-4-Phosphopantothenoyl)-L-cysteine + proton → Carbon dioxide + Pantetheine 4-phosphate | cytosol | 4.1.1.36 | 411466.7.1169.peg | -
Phosphopantetheine Adenylyltransferase (Ec 2.7.7.3) | ATP + proton + Pantetheine 4-phosphate → Dephospho-CoA + Diphosphate | cytosol | - | 411466.7.1325_16.peg or 411466.7.1389_15.peg | -
Dephospho Coenzyme A Kinase | ATP + Dephospho-CoA → ADP + Coenzyme A + proton | cytosol | 2.7.1.24 | 411466.7.1228_12.peg | -
ATP:Pantothenate 4-Phosphotransferase | ATP + pantetheine ⇌ ADP + proton + Pantetheine 4-phosphate | cytosol | 2.7.1.33 | 411466.7.268_7.peg | -
(R)-4-Phosphopantothenate:L-Cysteine Ligase Ec:6.3.2.5 | D-4-Phosphopantothenate + CTP + L-cysteine → N-((R)-4-Phosphopantothenoyl)-L-cysteine + CMP + proton + Diphosphate | cytosol | 6.3.2.5 | 411466.7.1169.peg | -